Molybdopterin biosynthesis in Methanobrevibacter ruminantium M1

Class: Cofactor biosynthesis. Proteins placed by automatic annotation (unreviewed entries).

Member: molybdopterin molybdotransferase (EC 2.10.1.1). Genes: moeA2 (mru_1870, D3DZP2)
  adenylyl-molybdopterin + molybdate = Mo-molybdopterin + AMP + H(+) [RHEA:35047]
Member: GTP 3',8-cyclase (EC 4.1.99.22). Genes: mobA1 (mru_0337, D3E013)
  GTP + AH2 + S-adenosyl-L-methionine = (8S)-3',8-cyclo-7,8-dihydroguanosine 5'-triphosphate + 5'-deoxyadenosine + L-methionine + A + H(+) [RHEA:49576]
Member: cyclic pyranopterin monophosphate synthase (EC 4.6.1.17). Genes: moaC (mru_1680, D3DYY0)
  (8S)-3',8-cyclo-7,8-dihydroguanosine 5'-triphosphate = cyclic pyranopterin phosphate + diphosphate [RHEA:49580]
Other members. Genes: moeA1 (mru_0128, D3DYR0)
